Polypeptide chain elongation in Caballeronia terrestris

Class: Protein biosynthesis. Proteins placed by automatic annotation (unreviewed entries).

Other members. Genes: efp (AWB67_01581, A0A158H9J5)
